Creatine biosynthesis in Callaeas wilsoni

Class: Amine and polyamine biosynthesis. Proteins placed by automatic annotation (unreviewed entries).

Sub-pathway: creatine from L-arginine and glycine
Step 1 of 2: glycine amidinotransferase (EC 2.1.4.1). Genes: Gatm (CALWIL_R12663, A0A7L4LSD7)
  L-arginine + glycine = guanidinoacetate + L-ornithine [RHEA:13201]
